# Lipid metabolism > fatty acid biosynthesis > plastidial fatty acid synthase (ptFAS) system > termination of fatty acid chains > oleoyl-ACP thioesterase (FATA)

Organism: Malus domestica
Source: MapMan bin assignment (PLAZA 5.0)

Genes assigned to this bin (2):
- MD02G1127500
- MD05G1172000

Identifier: 5.1.4.7.1
Parent bin: Lipid metabolism > fatty acid biosynthesis > plastidial fatty acid synthase (ptFAS) system > termination of fatty acid chains
